Organism: Pelecanoides urinatrix. Proteins placed by automatic annotation (unreviewed entries).

Sub-pathway: lanosterol from farnesyl diphosphate
Step 1 of 3: squalene synthase (EC 2.5.1.21). Genes: Fdft1 (PELURI_R11234, A0A7L3CDL6)
  2 (2E,6E)-farnesyl diphosphate + NADPH + H(+) = squalene + 2 diphosphate + NADP(+) [RHEA:32295]
  2 (2E,6E)-farnesyl diphosphate + NADH + H(+) = squalene + 2 diphosphate + NAD(+) [RHEA:32299]
  presqualene diphosphate + NADPH + H(+) = squalene + diphosphate + NADP(+) [RHEA:22232]
  presqualene diphosphate + NADH + H(+) = squalene + diphosphate + NAD(+) [RHEA:22228]
  2 (2E,6E)-farnesyl diphosphate = presqualene diphosphate + diphosphate [RHEA:22672]
Step 2 of 3: squalene monooxygenase (EC 1.14.14.17). Genes: Sqle (PELURI_R07045, A0A7L3BVA3)
  squalene + reduced [NADPH--hemoprotein reductase] + O2 = (S)-2,3-epoxysqualene + oxidized [NADPH--hemoprotein reductase] + H2O + H(+) [RHEA:25282]

Pathway: lanosterol biosynthesis (terpene metabolism) in Pelecanoides urinatrix.
